Vegetative structure development

Organism: Triticum turgidum
Source: Plant Reactome R-TTU-9031670; GO: developmental vegetative growth (GO:0080186)

Inferred computationally, by protein orthology, from the curated rice pathway; names of forms and residue numbers follow that pathway's proteins.

Parent pathway: Growth and developmental processes
Contains the pathways:
- Root structure development

Members (sub-pathways included) (77): TRITD0Uv1G060560, TRITD1Av1G036620, TRITD1Av1G128760, TRITD1Av1G156400, TRITD1Av1G229310, TRITD1Bv1G046580, TRITD1Bv1G048330, TRITD1Bv1G124260, TRITD1Bv1G142930, TRITD1Bv1G227210, TRITD2Av1G102980, TRITD2Av1G148570, TRITD2Av1G204740, TRITD2Av1G212590, TRITD2Bv1G097780, TRITD2Bv1G128070, TRITD2Bv1G167830, TRITD2Bv1G176110, TRITD2Bv1G233400, TRITD3Av1G068720, TRITD3Av1G079080, TRITD3Av1G183030, TRITD3Av1G188760, TRITD3Av1G212850, TRITD3Av1G215260, TRITD3Av1G221650, TRITD3Av1G232560, TRITD3Av1G232670, TRITD3Av1G245260, TRITD3Av1G262400, TRITD3Bv1G075380, TRITD3Bv1G085420, TRITD3Bv1G164350, TRITD3Bv1G172050, TRITD3Bv1G195460, TRITD3Bv1G200360, TRITD3Bv1G208090, TRITD3Bv1G220140, TRITD3Bv1G220660, TRITD3Bv1G236900, TRITD4Av1G049530, TRITD4Av1G056210, TRITD4Av1G176470, TRITD4Av1G257870, TRITD4Bv1G026840, TRITD4Bv1G116200, TRITD4Bv1G117570, TRITD4Bv1G124550, TRITD5Av1G159600, TRITD5Av1G187240, TRITD5Av1G200090, TRITD5Av1G201930, TRITD5Bv1G150540, TRITD5Bv1G177000, TRITD5Bv1G195070, TRITD5Bv1G197020, TRITD6Av1G016500, TRITD6Av1G029700, TRITD6Av1G103930, TRITD6Av1G223140, TRITD6Bv1G023750, TRITD6Bv1G042360, TRITD6Bv1G100760, TRITD6Bv1G202800, TRITD7Av1G032080, TRITD7Av1G044200, TRITD7Av1G048910, TRITD7Av1G074840, TRITD7Av1G188930, TRITD7Av1G224610, TRITD7Bv1G002620, TRITD7Bv1G017710, TRITD7Bv1G022360, TRITD7Bv1G050460, TRITD7Bv1G114630, TRITD7Bv1G155380, TRITD7Bv1G173700